Translation factors in Gemmata obscuriglobus DSM 5831

Genome GCF_003149495.1 (Planctomycetota); 12 of 21 orthologous groups present.

- SUI1, Translation initiation factor 1 (eIF-1/SUI1) (COG0023): C1280_RS28405 (WP_010049730.1, 187 aa)
- TufA, Translation elongation factor EF-Tu, a GTPase (COG0050): C1280_RS06235 (WP_010040244.1, 434 aa), C1280_RS10205 (WP_148087845.1, 114 aa), C1280_RS11780 (WP_010043221.1, 127 aa)
- Pth, Peptidyl-tRNA hydrolase (COG0193; EC 3.1.1.29): C1280_RS18640 (WP_010048169.1, 213 aa)
  an N-acyl-L-alpha-aminoacyl-tRNA + H2O = an N-acyl-L-amino acid + a tRNA + H(+)
- PrfA, Protein chain release factor RF1 (COG0216): C1280_RS05305 (WP_010051059.1, 358 aa), C1280_RS32520 (WP_010041412.1, 185 aa)
- Efp, Translation elongation factor P (EF-P)/translation initiation factor 5A (eIF-5A) (COG0231): C1280_RS37295 (WP_010038603.1, 191 aa)
- Tsf, Translation elongation factor EF-Ts (COG0264): C1280_RS05390 (WP_109570822.1, 622 aa)
- InfC, Translation initiation factor IF-3 (COG0290): C1280_RS31300 (WP_010042968.1, 203 aa)
- InfA, Translation initiation factor IF-1 (COG0361): C1280_RS10785 (WP_010038649.1, 75 aa)
- FusA, Translation elongation factor EF-G, a GTPase (COG0480): C1280_RS06295 (WP_010040270.1, 707 aa), C1280_RS13640 (WP_109571001.1, 715 aa), C1280_RS28495 (WP_109571274.1, 719 aa)
- InfB, Translation initiation factor IF-2, a GTPase (COG0532): C1280_RS41435 (WP_010048045.1, 1194 aa)
- PrfB, Protein chain release factor PrfB (COG1186): C1280_RS09995 (WP_010041855.1, 140 aa), C1280_RS17490 (WP_109571071.1, 372 aa)
- SelB, Selenocysteine-specific translation elongation factor SelB (COG3276): C1280_RS17470 (WP_010044509.1, 639 aa)
Not found in this genome: SUI2 (COG1093), GCD2 (COG1184), eRF1 (COG1503), GCD7 (COG1601), TIF6 (COG1976), EFB1 (COG2092), PrfC (COG4108), TEF1 (COG5256), GCD11 (COG5257)
